Pyruvate metabolism - Xylanibacter ruminicola
KEGG pathway pru00620
Organism: Xylanibacter ruminicola (Prokaryotes > Bacteria > Bacteroidota > Xylanibacter)
Derived from the reference map by orthology, which does not show that the pathway is active here.
Class: Metabolism > Carbohydrate metabolism

Pyruvate oxidation, pyruvate => acetyl-CoA (module M00307, complete in this genome)
1. Pyruvate + Thiamin diphosphate => 2-(alpha-Hydroxyethyl)thiamine diphosphate. Reaction R00014. No gene is listed for this step.
2. 2-(alpha-Hydroxyethyl)thiamine diphosphate + Enzyme N6-(lipoyl)lysine => [Dihydrolipoyllysine-residue acetyltransferase] S-acetyldihydrolipoyllysine + Thiamin diphosphate. Reaction R03270. No gene is listed for this step.
3. [Dihydrolipoyllysine-residue acetyltransferase] S-acetyldihydrolipoyllysine <=> Acetyl-CoA + Enzyme N6-(dihydrolipoyl)lysine. Reaction R02569. No gene is listed for this step.
  Alternative to steps 1-3: Pyruvate => Acetyl-CoA. Pyruvate + CoA + NAD+ <=> Acetyl-CoA + CO2 + NADH + H+ (R00209, EC 1.2.1.104). Catalysed by dihydrolipoyl dehydrogenase: PRU_2044. Alternatively: 2 Reduced ferredoxin + Acetyl-CoA + CO2 + 2 H+ <=> 2 Oxidized ferredoxin + Pyruvate + CoA (R01196, EC 1.2.7.1, 1.2.7.11). Catalysed by 2-oxoglutarate/2-oxoacid ferredoxin oxidoreductase subunit alpha: PRU_1149, PRU_2267; 2-oxoglutarate/2-oxoacid ferredoxin oxidoreductase subunit beta: PRU_2268; pyruvate-ferredoxin/flavodoxin oxidoreductase: nifJ (PRU_1235). Alternatively: Pyruvate + CoA + Oxidized flavodoxin <=> Acetyl-CoA + CO2 + Reduced flavodoxin (R10866, EC 1.2.8.1). Catalysed by pyruvate-ferredoxin/flavodoxin oxidoreductase: nifJ.
4. Enzyme N6-(dihydrolipoyl)lysine <=> Enzyme N6-(lipoyl)lysine. Enzyme N6-(dihydrolipoyl)lysine + NAD+ <=> Enzyme N6-(lipoyl)lysine + NADH + H+ (R07618, EC 1.8.1.4). Catalysed by dihydrolipoyl dehydrogenase: PRU_2044.

Phosphate acetyltransferase-acetate kinase pathway, acetyl-CoA => acetate (module M00579, complete in this genome)
1. Acetyl-CoA <=> Acetyl phosphate. Acetyl-CoA + Orthophosphate <=> CoA + Acetyl phosphate (R00230, EC 2.3.1.8). Catalysed by phosphate acetyltransferase: pta (PRU_2260).
2. Acetyl phosphate <=> Acetate. ATP + Acetate <=> ADP + Acetyl phosphate (R00315, EC 2.7.2.1). Catalysed by acetate kinase: ackA (PRU_2259).

Further reactions
  Pyruvate <=> Phosphoenolpyruvate. ATP + Pyruvate + Orthophosphate <=> AMP + Phosphoenolpyruvate + Diphosphate (R00206, EC 2.7.9.1). Catalysed by pyruvate, orthophosphate dikinase: ppdK (PRU_1512).
  Oxaloacetate <=> (S)-Malate. (S)-Malate + NAD+ <=> Oxaloacetate + NADH + H+ (R00342, EC 1.1.1.37). Catalysed by malate dehydrogenase: PRU_2158.
  Phosphoenolpyruvate => Pyruvate. ATP + Pyruvate <=> ADP + Phosphoenolpyruvate (R00200, EC 2.7.1.40). Catalysed by pyruvate kinase: pyk (PRU_0684).
  Acetate <=> Acetyl-CoA. ATP + Acetate + CoA <=> ADP + Acetyl-CoA + Orthophosphate (R00229, EC 6.2.1.13). Catalysed by acetate---CoA ligase (ADP-forming): PRU_0157.
  Acetyl-CoA + Formate <=> Pyruvate. Acetyl-CoA + Formate <=> CoA + Pyruvate (R00212, EC 2.3.1.54). Catalysed by formate C-acetyltransferase: pflB (PRU_1243).
  Acetate <=> Acetyl adenylate. ATP + Acetate <=> Diphosphate + Acetyl adenylate (R00316, EC 6.2.1.1). Catalysed by acetyl-CoA synthetase: PRU_2205.
  Acetyl adenylate <=> Acetyl-CoA. Acetyl adenylate + CoA <=> AMP + Acetyl-CoA (R00236, EC 6.2.1.1). Catalysed by acetyl-CoA synthetase: PRU_2205.
  Pyruvate => Oxaloacetate. ATP + Pyruvate + HCO3- <=> ADP + Orthophosphate + Oxaloacetate (R00344, EC 6.4.1.1). Catalysed by pyruvate carboxylase subunit B: PRU_0254.
  Acetyl-CoA => alpha-Isopropylmalate. alpha-Isopropylmalate + CoA <=> Acetyl-CoA + 3-Methyl-2-oxobutanoic acid + H2O (R01213, EC 2.3.3.13). Catalysed by 2-isopropylmalate synthase: leuA (PRU_0729).
  Oxaloacetate <=> Phosphoenolpyruvate. ATP + Oxaloacetate <=> ADP + Phosphoenolpyruvate + CO2 (R00341, EC 4.1.1.49). Catalysed by phosphoenolpyruvate carboxykinase (ATP): pckA (PRU_2279).
  Phosphoenolpyruvate => Pyruvate. Nucleoside triphosphate + Pyruvate <=> NDP + Phosphoenolpyruvate (R02320, EC 2.7.1.40). Catalysed by pyruvate kinase: pyk.
  Oxaloacetate => Pyruvate. Oxaloacetate + 2 Sodium cation <=> Pyruvate + CO2 + 2 Sodium cation (R12212, EC 7.2.4.2). Catalysed by carboxybiotin decarboxylase: PRU_1644.
  (S)-Malate <=> Fumarate. (S)-Malate <=> Fumarate + H2O (R01082, EC 4.2.1.2). Catalysed by fumarate hydratase, class I: PRU_0119.
  (R)-S-Lactoylglutathione => (R)-Lactate. (R)-S-Lactoylglutathione + H2O <=> Glutathione + (R)-Lactate (R01736, EC 3.1.2.6). Catalysed by hydroxyacylglutathione hydrolase: PRU_1654.

Compounds on the reference map, across all species
Pyruvate; Acetyl-CoA; Acetate; Oxaloacetate; Succinate; Formate; Thiamin diphosphate; Phosphoenolpyruvate; Malonyl-CoA; Acetaldehyde; Fumarate; (S)-Malate; (S)-Lactate; Acetyl phosphate; (R)-Lactate; Acetoacetyl-CoA; (S)-Lactaldehyde; Ethanol; Methylglyoxal; (R)-Lactaldehyde; (R)-2-Hydroxybutane-1,2,4-tricarboxylate; (R)-2-Ethylmalate; alpha-Isopropylmalate; Acetylenedicarboxylate; (R)-S-Lactoylglutathione; 2-Hydroxyethylenedicarboxylate; 2-(alpha-Hydroxyethyl)thiamine diphosphate; Acetyl adenylate; 2-Propylmalate; Enzyme N6-(lipoyl)lysine; Enzyme N6-(dihydrolipoyl)lysine; [Dihydrolipoyllysine-residue acetyltransferase] S-acetyldihydrolipoyllysine

Modules complete in this genome
  Phosphate acetyltransferase-acetate kinase pathway, acetyl-CoA => acetate (M00579)
  Pyruvate oxidation, pyruvate => acetyl-CoA (M00307)

Related pathways
  Glycolysis / Gluconeogenesis; Citrate cycle (TCA cycle); Fatty acid biosynthesis; Alanine, aspartate and glutamate metabolism; Glycine, serine and threonine metabolism; Valine, leucine and isoleucine biosynthesis; Lysine biosynthesis; Glyoxylate and dicarboxylate metabolism; Propanoate metabolism; Butanoate metabolism; Nicotinate and nicotinamide metabolism
